Murein Biosynthesis in Carnobacterium inhibens subsp gilichinskyi WN1359
Subsystem of EMBL GEMs Carnobacterium inhibens subsp gilichinskyi WN1359, a genome-scale metabolic model of Carnobacterium inhibens subsp gilichinskyi WN1359. It holds 4 reactions and 5 genes.
The model file names no subsystems; reactions are grouped by the subsystem or pathway that their identifiers have in BiGG, VMH, KEGG or MetaCyc, so a group may be only a fragment of its pathway.

- N-Acetyl-D-mannosamine + H2O + Phosphoenolpyruvate -> N-Acetylneuraminate + Phosphate in the cytosol. N-Acetylneuraminate pyruvate-lyase (EC 2.5.1.56), no gene assigned.
- 2 Undecaprenyl-diphospho-N-acetylmuramoyl-(N-acetylglucosamine)-L-ala-D-glu-meso-2,6-diaminopimeloyl-D-ala-D-ala [cytosol] -> 2 H+ [cytosol] + 2 Undecaprenyl diphosphate [cytosol] + Two linked disacharide pentapeptide murein units (uncrosslinked, middle of chain) [periplasm]. Murein polymerizing transglycosylase, encoded by WP_023177247.1 or WP_023177382.1.
- Two linked disacharide pentapeptide murein units (uncrosslinked, middle of chain) -> D-Alanine + Two disacharide linked murein units, pentapeptide crosslinked tetrapeptide (A2pm->D-ala) (middle of chain) in the periplasm. Murein crosslinking transpeptidase 1A:(A2pm->D-ala) (periplasm), encoded by WP_023178536.1 or WP_043945328.1.
- H2O + Two disacharide linked murein units, pentapeptide crosslinked tetrapeptide (A2pm->D-ala) (middle of chain) -> D-Alanine + Two disacharide linked murein units, tetrapeptide corsslinked tetrapeptide (A2pm->D-ala) (middle of chain) in the periplasm. Murein D,D-carboxypeptidase (murein5px4p) (periplasm) (EC 3.4.16.4), encoded by WP_023179638.1.